# Autophagy - animal - Gambusia affinis (western mosquitofish)
KEGG pathway gaf04140
Organism: Gambusia affinis (western mosquitofish) (Eukaryotes > Animals > Fishes > other Teleostei)
Derived from the reference map by orthology, which does not show that the pathway is active here.
Class: Cellular Processes > Transport and catabolism

Autophagy (or macroautophagy) is a cellular catabolic pathway involving in protein degradation, organelle turnover, and non-selective breakdown of cytoplasmic components, which is evolutionarily conserved among eukaryotes and exquisitely regulated. This progress initiates with production of the autophagosome, a double-membrane intracellular structure of reticular origin that engulfs cytoplasmic contents and ultimately fuses with lysosomes for cargo degradation. Autophagy is regulated in response to extra- or intracellular stress and signals such as starvation, growth factor deprivation and ER stress. Constitutive level of autophagy plays an important role in cellular homeostasis and maintains quality control of essential cellular components.

Interactions and regulation (reference wiring, genes placed by orthology)
- Key: -> activation, -| inhibition, => induced expression, =| repressed expression, --- binding, -+- dissociation, ..> indirect effect, -/- lost interaction, ... state change.
- the complex of igf1ra/122822814 [IGF1R] + insb/ins -> irs2b group (irs2b, 122820335 [IRS1], 122820623 [IRS1], si:ch211-284e13.4, 122827297 [IRS2])
- the complex of igf1ra/122822814 [IGF1R] + insb/ins -> hrasb group (hrasb, kras, mrasa, rras, rras2, zgc:55558) (indirect effect)
- irs2b group -> pik3cb group (pik3cb, pik3cd, pik3ca, pik3r1, pik3r2, 122820037 [PIK3CA_B_D], 122820582 [PIK3CA_B_D], 122841182 [PIK3CA_B_D], 122828562 [PIK3R1_2_3], 122838121 [PIK3R1_2_3], 122839127 [PIK3R1_2_3], 122841440 [PIK3R1_2_3])
- pik3cb group -> Phosphatidylinositol-3,4,5-trisphosphate (phosphorylation)
- Phosphatidylinositol-3,4,5-trisphosphate -> 122822774 [PDPK1]/122822781 [PDPK1]
- 122822774 [PDPK1]/122822781 [PDPK1] -> akt3b group (akt3b, akt2, akt3a, akt1) (phosphorylation)
- akt3b group -| the complex of tsc2 + tsc1a/tsc1b (phosphorylation)
- the complex of tsc2 + tsc1a/tsc1b -| rhebl1/rheb
- rhebl1/rheb -> the complex of rptor + deptor/si:dkeyp-97e7.9 + mtor + akt1s1 + mlst8
- the complex of rptor + deptor/si:dkeyp-97e7.9 + mtor + akt1s1 + mlst8 -> igbp1; rps6kb1b/rps6kb1a/122829839 [RPS6KB]
- the complex of rptor + deptor/si:dkeyp-97e7.9 + mtor + akt1s1 + mlst8 -| ulk1a/ulk1b/ulk2; atg13 (phosphorylation)
- rps6kb1b/rps6kb1a/122829839 [RPS6KB] -| irs2b group (indirect effect)
- igbp1 -> ppp2cab/122828563 [PPP2C]/122837014 [PPP2C]
- ppp2cab/122828563 [PPP2C]/122837014 [PPP2C] -| ulk1a/ulk1b/ulk2 (dephosphorylation)
- ulk1a/ulk1b/ulk2 -> atg2a/atg2b; rb1cc1; atg13; becn1; ambra1b; smcr8a/smcr8b (phosphorylation)
- ulk1a/ulk1b/ulk2 -> atg14
- ulk1a/ulk1b/ulk2 --- atg101
- atg13 -> atg9b/atg9a; atg14; vmp1/122844971 [VMP1]
- atg13 --- rb1cc1; atg101
- rb1cc1 -> atg16l1/122832775 [ATG16L2]
- vmp1/122844971 [VMP1] -> becn1
- becn1 -> nrbf2b; pik3c3
- nrbf2b -> pik3c3
- pik3c3 -> 1-Phosphatidyl-D-myo-inositol (phosphorylation)
- atg14 -> nrbf2b
- atg14 --- becn1
- atg2a/atg2b --- wipi1 group (wipi1, wipi2, wdr45, wdr45b, 122823698 [WIPI1_2])
- wipi1 group -> atg16l1/122832775 [ATG16L2]
- ambra1b -> becn1 (phosphorylation)
- ambra1b -> traf6
- traf6 -> ulk1a/ulk1b/ulk2 (ubiquitination)
- hrasb group -> 122822774 [PDPK1]/122822781 [PDPK1] (indirect effect)
- hrasb group -> raf1a
- raf1a -> map2k1/map2k2a (phosphorylation)
- map2k1/map2k2a -> mapk3/mapk1 (phosphorylation)
- mapk3/mapk1 -> the complex of tsc2 + tsc1a/tsc1b (phosphorylation)
- ptenb/ptena -| Phosphatidylinositol-3,4,5-trisphosphate (dephosphorylation)
- deptor/si:dkeyp-97e7.9 -| mtor
- the complex of tbk1 + tank -> smcr8a/smcr8b (phosphorylation)
- the complex of c9orf72 + wdr41 + smcr8a/smcr8b -> rab39bb group (rab39bb, rab42a, 122838508 [RAB8A], 122840615 [RAB8A], 122844593 [RAB39B])
- rab39bb group --- GDP
- rab39bb group --- GTP
- rab39bb group -> sqstm1
- rab1ba group (rab1ba, rab1ab, 122828968 [RAB1A], 122833153 [RAB1A]) -> c9orf72
- c9orf72 --- ulk1a/ulk1b/ulk2; atg13; rb1cc1
- hif1al/hif1aa -> ddit4/122843014 [DDIT4]; bnip4/zgc:73226 (indirect effect)
- bnip4/zgc:73226 -| rhebl1/rheb; the complex of bcl2b + bcl2l1
- the complex of bcl2b + bcl2l1 -| becn1
- ddit4/122843014 [DDIT4] -> the complex of tsc2 + tsc1a/tsc1b
- prkcda -> mapk8b group (mapk8b, mapk9, mapk8a, mapk10)
- mapk8b group -| the complex of bcl2b + bcl2l1 (phosphorylation)
- the complex of rraga + rragca/122844236 [RRAGC_D] -> the complex of rptor + deptor/si:dkeyp-97e7.9 + mtor + akt1s1 + mlst8
- mlst8 --- mtor
- stk11 -> prkaa2/prkaa1 (phosphorylation)
- prkaa2/prkaa1 -> the complex of tsc2 + tsc1a/tsc1b (phosphorylation)
- prkaa2/prkaa1 -| rptor (phosphorylation)
- rptor --- mtor
- 122819178 [CAMKK2] -> prkaa2/prkaa1 (phosphorylation)
- map3k7/122846497 [MAP3K7] -> prkaa2/prkaa1 (phosphorylation)
- prkacaa group (prkacaa, prkacba, prkacbb, 122829699 [PKA]) -| prkaa2/prkaa1; ulk1a/ulk1b/ulk2; atg13; gabarapa group (gabarapa, gabarapl2, map1lc3c, map1lc3a, map1lc3b, map1lc3cl, 122823891 [GABARAP], zgc:92606) (phosphorylation)
- prkacaa group -> akt1s1 (phosphorylation)
- akt1s1 -| mtor; rptor
- itpr1b/122833870 [ITPR1] -| becn1
- tp53inp2b -> vmp1/122844971 [VMP1]; gabarapa group
- stx17 -> atg14
- supt20h -> atg9b/atg9a
- sh3glb1a/122845999 [SH3GLB1] -> uvrag; atg9b/atg9a
- uvrag -| atg14 (indirect effect)
- uvrag -> rubcn; becn1
- rubcn -| pik3c3 (indirect effect)
- ern2/122822512 [ERN1] -> mapk8b group (indirect effect)
- eif2ak3 -> eif2s1b (phosphorylation)
- eif2ak4 -> eif2s1b (phosphorylation)
- dapk2a group (dapk2a, dapk1, dapk2b, dapk3, si:dkey-240h12.4) -> becn1 (phosphorylation)
- badb -| the complex of bcl2b + bcl2l1
- hmgb1b/122844528 [HMGB1] -> becn1
- pik3r4 -> pik3c3
- mtmr3/mtmr4 -| 1-Phosphatidyl-1D-myo-inositol 3-phosphate (dephosphorylation)
- 1-Phosphatidyl-1D-myo-inositol 3-phosphate -> wipi1 group; zfyve1/si:ch211-11n16.2/122846585 [ZFYVE1]
- mtmr14 -| 1-Phosphatidyl-1D-myo-inositol 3-phosphate (dephosphorylation)
- atg7 -> atg12; gabarapa group
- atg12 --- atg5
- atg10 -> atg12
- atg16l1/122832775 [ATG16L2] --- the complex of atg5 + atg12
- rab33ba/zgc:101559 -> atg16l1/122832775 [ATG16L2]
- the complex of atg12 + atg5 + atg16l1/122832775 [ATG16L2] -> atg3
- the complex of atg12 + atg5 + atg16l1/122832775 [ATG16L2] -> gabarapa group (indirect effect)
- atg3 -> gabarapa group
- prkcq -> gabarapa group (indirect effect)
- atg4da group (atg4da, atg4b, atg4c, 122822091 [ATG4]) -> gabarapa group
- 122839942 [CFLAR] -| atg3
- Phosphatidylethanolamine --- gabarapa group
- gabarapa group --- sqstm1 group (sqstm1, nbr1a, optn, calcoco2, tax1bp1b, tax1bp1a, wdfy3)
- sqstm1 group --- uba52/rps27a/ubb
- stx17 --- snap29
- snap29 --- vamp8/si:ch73-234b20.5/122828412 [VAMP8]
- ykt6 --- snap29
- snap29 --- stx7l
- gabarapa group --- epg5; plekhm1; vps11 group (vps11, vps16, vps18, vps33a, vps39, vps41); birc6
- epg5 --- si:dkey-13a21.4/122834376 [RAB7A]/122834694 [RAB7A]
- vps11 group --- si:dkey-13a21.4/122834376 [RAB7A]/122834694 [RAB7A]
- plekhm1 --- si:dkey-13a21.4/122834376 [RAB7A]/122834694 [RAB7A]

Genes
- pik3c3 (122820367): phosphatidylinositol 3-kinase catalytic subunit type 3 [K00914; EC 2.7.1.137]
- 122820037: LOW QUALITY PROTEIN: phosphatidylinositol 4,5-bisphosphate 3-kinase catalytic subunit alpha isoform-like [K00922; EC 2.7.1.153]
- 122820582: phosphatidylinositol 4,5-bisphosphate 3-kinase catalytic subunit alpha isoform-like isoform X1 [K00922; EC 2.7.1.153]
- pik3cb (122832421): phosphatidylinositol 4,5-bisphosphate 3-kinase catalytic subunit beta isoform [K00922; EC 2.7.1.153]
- pik3cd (122834357): phosphatidylinositol 4,5-bisphosphate 3-kinase catalytic subunit delta isoform isoform X1 [K00922; EC 2.7.1.153]
- pik3ca (122838977): phosphatidylinositol 4,5-bisphosphate 3-kinase catalytic subunit alpha isoform [K00922; EC 2.7.1.153]
- 122841182: phosphatidylinositol 4,5-bisphosphate 3-kinase catalytic subunit alpha isoform [K00922; EC 2.7.1.153]
- ptenb (122822910): phosphatidylinositol 3,4,5-trisphosphate 3-phosphatase and dual-specificity protein phosphatase PTEN [K01110; EC 3.1.3.16, 3.1.3.48, 3.1.3.67]
- ptena (122842974): phosphatase and tensin homolog A isoform X1 [K01110; EC 3.1.3.16, 3.1.3.48, 3.1.3.67]
- 122825042: cathepsin B-like [K01363; EC 3.4.22.1]
- ctsba (122844711): cathepsin B isoform X1 [K01363; EC 3.4.22.1]
- 122828493: procathepsin L-like [K01365; EC 3.4.22.15]
- 122828494: procathepsin L-like [K01365; EC 3.4.22.15]
- 122828495: procathepsin L-like [K01365; EC 3.4.22.15]
- cts12 (122838962): procathepsin L [K01365; EC 3.4.22.15]
- ctsl.1 (122845687): cathepsin L.1 [K01365; EC 3.4.22.15]
- napsa (122822231): napsin-A [K01379; EC 3.4.23.5]
- ctsd (122824639): cathepsin D [K01379; EC 3.4.23.5]
- badb (122820788): Bcl-2-antagonist of cell death [K02158]
- bcl2b (122841204): apoptosis regulator Bcl-2 [K02161]
- pik3r1 (122819260): phosphatidylinositol 3-kinase regulatory subunit alpha isoform X1 [K02649]
- 122828562: phosphatidylinositol 3-kinase regulatory subunit alpha-like isoform X1 [K02649]
- 122838121: phosphatidylinositol 3-kinase regulatory subunit gamma-like isoform X1 [K02649]
- 122839127: phosphatidylinositol 3-kinase regulatory subunit gamma-like isoform X1 [K02649]
- 122841440: phosphatidylinositol 3-kinase regulatory subunit gamma-like [K02649]
- pik3r2 (122841509): phosphatidylinositol 3-kinase regulatory subunit beta isoform X1 [K02649]
- hrasb (122835505): HRas proto-oncogene, GTPase b [K02833]
- uba52 (122839112): ubiquitin-60S ribosomal protein L40 [K02927]
- rps27a (122842824): ubiquitin-40S ribosomal protein S27a [K02977]
- traf6 (122845565): TNF receptor-associated factor 6 [K03175; EC 2.3.2.27]
- eif2s1b (122825718): eukaryotic translation initiation factor 2 subunit 1b [K03237]
- prkacaa (122821901): protein kinase, cAMP-dependent, catalytic, alpha, genome duplicate a isoform X1 [K04345; EC 2.7.11.11]
- 122829699: cAMP-dependent protein kinase catalytic subunit alpha [K04345; EC 2.7.11.11]
- prkacba (122838694): protein kinase, cAMP-dependent, catalytic, beta a isoform X1 [K04345; EC 2.7.11.11]
- prkacbb (122841257): protein kinase, cAMP-dependent, catalytic, beta b isoform X1 [K04345; EC 2.7.11.11]
- raf1a (122832939): raf-1 proto-oncogene, serine/threonine kinase a isoform X1 [K04366; EC 2.7.11.1]
- map2k1 (122835026): dual specificity mitogen-activated protein kinase kinase 1 [K04368; EC 2.7.12.2]
- map2k2a (122839029): dual specificity mitogen-activated protein kinase kinase 2a [K04369; EC 2.7.12.2]
- mapk3 (122821961): mitogen-activated protein kinase 3 [K04371; EC 2.7.11.24]
- mapk1 (122828763): mitogen-activated protein kinase 1 [K04371; EC 2.7.11.24]
- 122828563: serine/threonine-protein phosphatase 2A catalytic subunit beta isoform [K04382; EC 3.1.3.16]
- 122837014: serine/threonine-protein phosphatase 2A catalytic subunit beta isoform-like [K04382; EC 3.1.3.16]
- ppp2cab (122844694): serine/threonine-protein phosphatase 2A catalytic subunit alpha isoform [K04382; EC 3.1.3.16]
- map3k7 (122825699): mitogen-activated protein kinase kinase kinase 7 isoform X1 [K04427; EC 2.7.11.25]
- 122846497: mitogen-activated protein kinase kinase kinase 7-like isoform X1 [K04427; EC 2.7.11.25]
- mapk8b (122823403): mitogen-activated protein kinase 8 isoform X1 [K04440; EC 2.7.11.24]
- mapk9 (122836543): mitogen-activated protein kinase 9 isoform X1 [K04440; EC 2.7.11.24]
- mapk8a (122842229): mitogen-activated protein kinase 8 isoform X1 [K04440; EC 2.7.11.24]
- mapk10 (122846859): mitogen-activated protein kinase 10 isoform X1 [K04440; EC 2.7.11.24]
- akt3b (122830299): RAC-gamma serine/threonine-protein kinase [K04456; EC 2.7.11.1]
- akt2 (122832319): RAC-beta serine/threonine-protein kinase [K04456; EC 2.7.11.1]
- akt3a (122842084): RAC-gamma serine/threonine-protein kinase isoform X1 [K04456; EC 2.7.11.1]
- akt1 (122846204): RAC-alpha serine/threonine-protein kinase [K04456; EC 2.7.11.1]
- insb (122837576): insulin [K04526]
- ins (122845354): insulin [K04526]
- bcl2l1 (122830652): bcl-2-like protein 1 [K04570]
- 122829839: ribosomal protein S6 kinase beta-2-like [K04688; EC 2.7.11.1]
- rps6kb1b (122833320): ribosomal protein S6 kinase beta-1 [K04688; EC 2.7.11.1]
- rps6kb1a (122844974): ribosomal protein S6 kinase beta-1 [K04688; EC 2.7.11.1]
- 122839942: CASP8 and FADD-like apoptosis regulator isoform X1 [K04724]
- itpr1b (122833721): inositol 1,4,5-trisphosphate receptor type 1 isoform X1 [K04958]
- 122833870: inositol 1,4,5-trisphosphate receptor type 1-like isoform X1 [K04958]
- 122822814: insulin-like growth factor 1 receptor [K05087; EC 2.7.10.1]
- igf1ra (122835010): insulin-like growth factor 1a receptor [K05087; EC 2.7.10.1]
- tbk1 (122826758): serine/threonine-protein kinase TBK1 [K05410; EC 2.7.11.10]
- prkcda (122834698): protein kinase C, delta a [K06068; EC 2.7.11.13]
- 122822774: 3-phosphoinositide-dependent protein kinase 1-like isoform X1 [K06276; EC 2.7.11.1]
- 122822781: 3-phosphoinositide-dependent protein kinase 1-like isoform X1 [K06276; EC 2.7.11.1]
- lamp1a (122825190): lysosome-associated membrane glycoprotein 1a [K06528]
- lamp2 (122837490): lysosome-associated membrane glycoprotein 2 isoform X1 [K06528]
- lamp1b (122840090): lysosome-associated membrane glycoprotein 1b [K06528]
- 122827297: insulin receptor substrate 2-like isoform X1 [K07187]
- irs2b (122839412): insulin receptor substrate 2 [K07187]
- prkaa2 (122838438): 5'-AMP-activated protein kinase catalytic subunit alpha-2 isoform X1 [K07198; EC 2.7.11.31]
- prkaa1 (122846942): 5'-AMP-activated protein kinase catalytic subunit alpha-1 [K07198; EC 2.7.11.31]
- mtor (122831342): serine/threonine-protein kinase mTOR isoform X1 [K07203; EC 2.7.11.1]
- rptor (122829064): regulatory-associated protein of mTOR isoform X1 [K07204]
- tsc1a (122828597): tuberous sclerosis 1 [K07206]
- tsc1b (122846931): tuberous sclerosis 1 [K07206]
- tsc2 (122829597): tuberin isoform X1 [K07207]
- rhebl1 (122834720): ras homolog, mTORC1 binding like 1 [K07208]
- rheb (122840861): GTP-binding protein Rheb [K07208]
- stk11 (122840985): serine/threonine-protein kinase STK11 [K07298; EC 2.7.11.1]
- 122819178: calcium/calmodulin-dependent protein kinase kinase 2 [K07359; EC 2.7.11.17]
- zgc:55558 (122822359): GTPase KRas [K07827]
- kras (122836263): GTPase KRas isoform X1 [K07827]
- rras (122821253): ras-related protein R-Ras [K07830]
- rras2 (122821717): ras-related protein R-Ras2 [K07830]
- mrasa (122839538): ras-related protein M-Ras [K07831]
- rab1ba (122820447): zRAB1B, member RAS oncogene family a [K07874]
- 122828968: ras-related protein Rab-1A [K07874]
- 122833153: ras-related protein Rab-1B-like [K07874]
- rab1ab (122842729): ras-related protein Rab-1A [K07874]
- si:dkey-13a21.4 (122833875): ras-related protein rab7 isoform X1 [K07897; EC 3.6.5.2]
- 122834376: ras-related protein rab7-like [K07897; EC 3.6.5.2]
- 122834694: ras-related protein rab7 [K07897; EC 3.6.5.2]
- 122838508: ras-related protein Rab-8A [K07901]
- 122840615: ras-related protein Rab-8A [K07901]
- rab33ba (122836890): RAB33B, member RAS oncogene family a [K07920]
- zgc:101559 (122839759): ras-related protein Rab-33B-like [K07920]
- rab39bb (122819921): RAB39B, member RAS oncogene family b [K07925]
- rab42a (122843536): ras-related protein Rab-42a [K07925]
- 122844593: ras-related protein Rab-39B-like [K07925]
- mlst8 (122823455): target of rapamycin complex subunit lst8 isoform X1 [K08266]
- hif1al (122832878): hypoxia inducible factor 1 subunit alpha, like [K08268]
- hif1aa (122845788): hypoxia inducible factor 1 subunit alpha a [K08268]
- ulk2 (122832694): serine/threonine-protein kinase ULK2 isoform X1 [K08269; EC 2.7.11.1]
- ddit4 (122823314): DNA-damage-inducible transcript 4 [K08270]
- 122843014: DNA-damage-inducible transcript 4 [K08270]
- atg13 (122826868): autophagy-related protein 13 isoform X1 [K08331]
- pik3r4 (122830772): phosphoinositide 3-kinase regulatory subunit 4 isoform X1 [K08333; EC 2.7.11.1]
- becn1 (122822878): beclin-1 [K08334]
- atg12 (122830511): ubiquitin-like protein ATG12 isoform X1 [K08336]
- atg7 (122833538): ubiquitin-like modifier-activating enzyme ATG7 isoform X1 [K08337]
- atg5 (122830859): autophagy protein 5 [K08339]
- gabarapa (122819964): GABA(A) receptor-associated protein a [K08341]
- 122823891: gamma-aminobutyric acid receptor-associated protein-like 2 [K08341]
- zgc:92606 (122831040): gamma-aminobutyric acid receptor-associated protein-like 1 [K08341]
- gabarapl2 (122835644): gamma-aminobutyric acid receptor-associated protein-like 2 isoform X1 [K08341]
- 122822091: cysteine protease ATG4D-like isoform X1 [K08342; EC 3.4.22.-]
- atg4da (122829971): cysteine protease ATG4D [K08342; EC 3.4.22.-]
- atg4b (122838182): cysteine protease ATG4B [K08342; EC 3.4.22.-]
- atg4c (122838245): cysteine protease ATG4C [K08342; EC 3.4.22.-]
- atg3 (122827320): ubiquitin-like-conjugating enzyme ATG3 isoform X1 [K08343]
- stx7l (122824932): syntaxin-7 [K08488]
- stx17 (122831611): syntaxin-17 [K08491]
- snap29 (122826399): synaptosomal-associated protein 29 [K08509]
- si:ch73-234b20.5 (122819741): LOW QUALITY PROTEIN: vesicle-associated membrane protein 8 [K08512]
- vamp8 (122827087): vesicle-associated membrane protein 8 [K08512]
- 122828412: vesicle-associated membrane protein 8-like [K08512]
- ykt6 (122828775): synaptobrevin homolog YKT6 [K08516]
- ubb (122845198): polyubiquitin-B isoform X1 [K08770]
- dapk2a (122824191): death-associated protein kinase 2a [K08803; EC 2.7.11.1]
- dapk1 (122828485): death-associated protein kinase 1 isoform X1 [K08803; EC 2.7.11.1]
- dapk2b (122835054): death-associated protein kinase 2 isoform X1 [K08803; EC 2.7.11.1]
- dapk3 (122841618): death-associated protein kinase 3 [K08803; EC 2.7.11.1]
- si:dkey-240h12.4 (122843967): death-associated protein kinase 2 [K08803; EC 2.7.11.1]
- 122822512: serine/threonine-protein kinase/endoribonuclease IRE1-like [K08852; EC 2.7.11.1, 3.1.26.-]
- ern2 (122829844): serine/threonine-protein kinase/endoribonuclease IRE1 isoform X1 [K08852; EC 2.7.11.1, 3.1.26.-]
- eif2ak3 (122846077): eukaryotic translation initiation factor 2-alpha kinase 3 isoform X1 [K08860; EC 2.7.11.1]
- map1lc3c (122828969): microtubule-associated proteins 1A/1B light chain 3C [K10435]
- map1lc3a (122834248): microtubule-associated proteins 1A/1B light chain 3A [K10435]
- map1lc3b (122834951): microtubule-associated proteins 1A/1B light chain 3B [K10435]
- map1lc3cl (122836953): microtubule-associated proteins 1A/1B light chain 3C [K10435]
- birc6 (122842358): baculoviral IAP repeat-containing protein 6 isoform X1 [K10586; EC 2.3.2.23]
- hmgb1b (122832173): high mobility group protein B1b [K10802]
- 122844528: high mobility group-T protein-like [K10802]
- sh3glb1a (122824194): endophilin-B1a [K11248]
- 122845999: endophilin-B1-like [K11248]
- tank (122840094): TRAF family member-associated NF-kappa-B activator [K12650]
- sqstm1 (122836756): sequestosome-1 [K14381]
- bnip4 (122842535): BCL2 interacting protein 4 [K15464]
- zgc:73226 (122846822): BCL2/adenovirus E1B 19 kDa protein-interacting protein 3 [K15464]
- 122820335: insulin receptor substrate 1 [K16172]
- 122820623: insulin receptor substrate 1 [K16172]
- si:ch211-284e13.4 (122845027): insulin receptor substrate 1 [K16172]
- akt1s1 (122822606): uncharacterized protein akt1s1 isoform X1 [K16184]
- rraga (122845179): Ras-related GTP-binding protein A/B [K16185]
- rragca (122831698): Ras-related GTP-binding protein C/D [K16186]
- 122844236: Ras-related GTP-binding protein C/D [K16186]
- eif2ak4 (122846683): eIF-2-alpha kinase GCN2 [K16196; EC 2.7.11.1]
- rb1cc1 (122841324): RB1-inducible coiled-coil protein 1 [K17589]
- zfyve1 (122824935): zinc finger FYVE domain-containing protein 1 [K17603]
- si:ch211-11n16.2 (122832261): zinc finger FYVE domain-containing protein 1 isoform X1 [K17603]
- 122846585: zinc finger FYVE domain-containing protein 1-like [K17603]
- igbp1 (122836846): immunoglobulin-binding protein 1 [K17606]
- atg10 (122840769): ubiquitin-like-conjugating enzyme ATG10 isoform X1 [K17888]
- atg14 (122846223): beclin 1-associated autophagy-related key regulator [K17889]
- atg16l1 (122832820): autophagy-related protein 16-1 isoform X1 [K17890]
- atg2a (122836978): autophagy-related protein 2 homolog A isoform X1 [K17906]
- atg2b (122846380): autophagy-related protein 2 homolog B [K17906]
- atg9b (122841335): autophagy-related protein 9B [K17907]
- atg9a (122846270): autophagy-related protein 9A [K17907]
- wipi1 (122821328): WD repeat domain phosphoinositide-interacting protein 1 isoform X1 [K17908]
- wipi2 (122822217): WD repeat domain phosphoinositide-interacting protein 2 [K17908]
- 122823698: WD repeat domain phosphoinositide-interacting protein 1-like [K17908]
- ambra1b (122836173): activating molecule in BECN1-regulated autophagy protein 1b isoform X1 [K17985]
- nbr1a (122822698): NBR1 autophagy cargo receptor a isoform X1 [K17987]
- prkcq (122826773): protein kinase C theta type [K18052; EC 2.7.11.13]
- mtmr3 (122828832): myotubularin-related protein 3 isoform X1 [K18082; EC 3.1.3.48, 3.1.3.64, 3.1.3.95]
- mtmr4 (122845227): myotubularin-related protein 4 isoform X1 [K18082; EC 3.1.3.48, 3.1.3.64, 3.1.3.95]
- mtmr14 (122833821): LOW QUALITY PROTEIN: myotubularin-related protein 14 [K18086; EC 3.1.3.64, 3.1.3.95]
- rubcn (122838526): run domain Beclin-1-interacting and cysteine-rich domain-containing protein isoform X1 [K19330]
- atg101 (122844607): autophagy-related protein 101 [K19730]
- optn (122826549): optineurin isoform X1 [K19946]
- vps11 (122844998): vacuolar protein sorting-associated protein 11 homolog [K20179]
- vps16 (122827051): vacuolar protein sorting-associated protein 16 homolog [K20180]
- vps18 (122824939): vacuolar protein sorting-associated protein 18 homolog [K20181]
- vps33a (122827869): vacuolar protein sorting-associated protein 33A [K20182]
- vps39 (122846083): vam6/Vps39-like protein [K20183]
- vps41 (122824069): vacuolar protein sorting-associated protein 41 homolog [K20184]
- deptor (122830783): DEP domain-containing mTOR-interacting protein isoform X1 [K20402]
- si:dkeyp-97e7.9 (122833822): LOW QUALITY PROTEIN: DEP domain-containing mTOR-interacting protein [K20402]
- 122832775: protein Atg16l2-like isoform X1 [K20868]
- supt20h (122844501): transcription factor SPT20 homolog isoform X1 [K21245]
- nrbf2b (122822951): nuclear receptor-binding factor 2b [K21246]
- tp53inp2b (122845072): tumor protein p53-inducible nuclear protein 2 [K21247]
- vmp1 (122833317): vacuole membrane protein 1 [K21248]
- 122844971: vacuole membrane protein 1 [K21248]
- uvrag (122844950): UV radiation resistance-associated gene protein isoform X1 [K21249]
- tax1bp1b (122831431): tax1-binding protein 1 homolog B isoform X1 [K21347]
- tax1bp1a (122843736): tax1-binding protein 1 homolog A [K21347]
- calcoco2 (122823218): calcium-binding and coiled-coil domain-containing protein 2 [K21348]
- ulk1a (122828103): serine/threonine-protein kinase ULK1a isoform X1 [K21357; EC 2.7.11.1]
- ulk1b (122847137): serine/threonine-protein kinase ULK1 isoform X1 [K21357; EC 2.7.11.1]
- wdfy3 (122827854): WD repeat and FYVE domain-containing protein 3 isoform X1 [K22262]
- wdr45 (122819679): WD repeat domain phosphoinositide-interacting protein 4 [K22991]
- wdr45b (122823206): WD repeat domain phosphoinositide-interacting protein 3 [K22991]
- plekhm1 (122823474): pleckstrin homology domain-containing family M member 1 [K23282]
- c9orf72 (122846003): guanine nucleotide exchange C9orf72 homolog [K23609]
- wdr41 (122819172): WD repeat-containing protein 41 [K23610]
- smcr8a (122822201): guanine nucleotide exchange protein smcr8a isoform X1 [K23611]
- smcr8b (122828985): guanine nucleotide exchange protein smcr8b [K23611]
- epg5 (122827793): ectopic P granules protein 5 homolog [K23883]
